Francisella cf. tularensis subsp. novicida 3523
===============================================

Carbohydrate-active enzymes of this genome, by CAZy family (locus or protein name [GenBank protein]).
Taxonomy ID: 676032
Lineage: cellular organisms; Bacteria; Pseudomonadati; Pseudomonadota; Gammaproteobacteria; Thiotrichales; Francisellaceae; Francisella; Francisella tularensis; Francisella tularensis subsp. novicida
Glycoside Hydrolases (GH) in 20 proteins; GlycosylTransferases (GT) in 24 proteins; Carbohydrate Esterases (CE) in 2 proteins; Auxiliary Activitys (AA) in 1 proteins; Carbohydrate-Binding Modules (CBM) in 7 proteins

GH3 (2): FN3523_1540 [AEE26843.1]; FN3523_0979 [AEE26282.1]
GH18 (1): FN3523_1704 [AEE27007.1]
GH18+CBM5+CBM5+CBM5 (1): FN3523_0572 [AEB28429.1]
GH23 (1): FN3523_0451 [AEB28308.1]
GH31 (2): FN3523_0866 [AEB28723.1]; FN3523_0899 [AEE26202.1]
GH32 (1): FN3523_0037 [AEB27894.1]
GH33 (1): FN3523_0450 (fragment) [AEB28307.1]
GH37 (1): FN3523_1392 [AEE26695.1]
GH42 (1): FN3523_0488 [AEB28345.1]
GH73 (2): FN3523_0886 [AEB28743.1]; FN3523_1335 [AEE26638.1]
GH77 (1): FN3523_0478 [AEB28335.1]
GH102 (1): FN3523_1356 [AEE26659.1]
GHnc (2): FN3523_0859 [AEB28716.1]; FN3523_1082 (fragment) [AEE26385.1]
GT2 (5): FN3523_0280 [AEB28137.1]; FN3523_1462 [AEE26765.1]; FN3523_1261 [AEE26564.1]; FN3523_1277 [AEE26580.1]; FN3523_1278 [AEE26581.1]
GT4 (7): FN3523_0115 [AEB27972.1]; FN3523_1276 [AEE26579.1]; FN3523_1281 [AEE26584.1]; FN3523_1289 [AEE26592.1]; FN3523_1321 [AEE26624.1]; FN3523_1487 [AEE26790.1]; FN3523_1492 [AEE26795.1]
GT5 (2): FN3523_0476 [AEB28333.1]; FN3523_1138 [AEE26441.1]
GT8 (1): FN3523_1324 [AEE26627.1]
GT19 (1): FN3523_1543 [AEE26846.1]
GT25 (1): FN3523_1770 [AEE27073.1]
GT28 (1): FN3523_1239 [AEE26542.1]
GT30 (1): FN3523_1536 [AEE26839.1]
GT35 (1): FN3523_0477 [AEB28334.1]
GT83 (1): FN3523_1260 [AEE26563.1]
GT119 (1): FN3523_1263 [AEE26566.1]
GTnc (2): FN3523_1284 [AEE26587.1]; FN3523_1325 [AEE26628.1]
CE9 (1): FN3523_1184 [AEE26487.1]
CE11 (1): FN3523_0150 (fragment) [AEB28007.1]
AA10+CBM5 (1): FN3523_1236 [AEE26539.1]
CBM48+GH13 (2): FN3523_0472 [AEB28329.1]; FN3523_0473 [AEB28330.1]
CBM73+CBM5 (1): FN3523_1551 [AEE26854.1]
CBM73+GH18 (1): FN3523_1814 [AEE27117.1]